# Peroxisome - Pseudoclavibacter triregionum
KEGG pathway psev04146
Organism: Pseudoclavibacter triregionum (Prokaryotes > Bacteria > Actinomycetota > Pseudoclavibacter)
The steps and any description are KEGG's general ones. This genome's genes are matched to them by orthology.
Class: Cellular Processes > Transport and catabolism

Genes
  fadE (USB125703_00571): putative acyl-CoA dehydrogenase [K00232; EC 1.3.3.6]
  fadD_1 (USB125703_00170): Long-chain-fatty-acid--CoA ligase [K01897; EC 6.2.1.3]
  fadD_2 (USB125703_00171): Long-chain-fatty-acid--CoA ligase [K01897; EC 6.2.1.3]
  USB125703_02022: Long-chain-fatty-acid--CoA ligase FadD15 [K01897; EC 6.2.1.3]
  nudC (USB125703_01458): NADH pyrophosphatase [K03426; EC 3.6.1.22]
  icd (USB125703_01415): Isocitrate dehydrogenase [NADP] [K00031; EC 1.1.1.42]
  katA (USB125703_00460): Catalase [K03781; EC 1.11.1.6]
  sodA (USB125703_01438): Superoxide dismutase [Mn] [K04564; EC 1.15.1.1]
